Organism: Nocardioides euryhalodurans. Proteins placed by automatic annotation (unreviewed entries).

Sub-pathway: 1,4-dihydroxy-2-naphthoate from chorismate
Step 2 of 7: 2-succinyl-5-enolpyruvyl-6-hydroxy-3-cyclohexene-1-carboxylic-acid synthase (EC 2.2.1.9). Genes: menD (EXE57_09595, A0A4P7GL21)
  isochorismate + 2-oxoglutarate + H(+) = 5-enolpyruvoyl-6-hydroxy-2-succinyl-cyclohex-3-ene-1-carboxylate + CO2 [RHEA:25593]
Step 4 of 7: o-succinylbenzoate synthase (EC 4.2.1.113). Genes: menC (EXE57_09600, A0A4P7GKF3)
  (1R,6R)-6-hydroxy-2-succinyl-cyclohexa-2,4-diene-1-carboxylate = 2-succinylbenzoate + H2O [RHEA:10196]
Step 6 of 7: 1,4-dihydroxy-2-naphthoyl-CoA synthase (EC 4.1.3.36). Genes: menB (EXE57_10735, A0A4P7GLT5)
  2-succinylbenzoyl-CoA + H(+) = 1,4-dihydroxy-2-naphthoyl-CoA + H2O [RHEA:26562]

Pathway: 1,4-dihydroxy-2-naphthoate biosynthesis (quinol/quinone metabolism) in Nocardioides euryhalodurans.
